Vitamin B6 metabolism in Moraxella bovoculi 22581
Subsystem of AGORA2 Moraxella bovoculi 22581, a genome-scale metabolic model of Moraxella bovoculi 22581, version 2.01. It holds 9 reactions and 7 genes.
Reactions are grouped by the subsystem they have in other AGORA2 strains.

reaction | equation | compartment | EC | gene rule | PMID
E4PD: Erythrose 4-phosphate dehydrogenase | D-Erythrose 4-phosphate + H2O + NAD+ <=> 4-Phospho-D-erythronate + 2 H+ + NADH | cytoplasm | 1.2.1.72 | AAX06_RS08325 | -
PDX5PSYN: pyridoxine 5-phosphate synthase | 3-Amino-2-oxopropyl phosphate + 1-deoxy-D-xylulose 5-phosphate => 2 H2O + H+ + Pyridoxine 5-phosphate + phosphate | cytoplasm | 2.6.99.2 | AAX06_RS00735 | -
PDX5PO: Pyridoxine 5-Phosphate Oxidase | O2 + Pyridoxine 5-phosphate => Hydrogen peroxide + Pyridoxal 5-phosphate | cytoplasm | 1.4.3.5 | AAX06_RS03360 or AAX06_RS10875 | -
PDX5PO2: pyridoxine 5-phosphate oxidase (anaerboic | NAD+ + Pyridoxine 5-phosphate => H+ + NADH + Pyridoxal 5-phosphate | cytoplasm | 1.4.3.5 | - | -
PLPS: Pyridoxine biosynthesis glutamine amidotransferase | Glyceraldehyde 3-phosphate + L-glutamine + D-ribulose 5-phosphate(2-) => L-glutamate + 3 H2O + H+ + phosphate + Pyridoxal 5-phosphate | cytoplasm | 2.4.2.- | - | -
OHPBAT: O-Phospho-4-hydroxy-L-threonine:2-oxoglutarate aminotransferase | L-glutamate + 2-Oxo-3-hydroxy-4-phosphobutanoate <=> 2-Oxoglutarate + O-Phospho-4-hydroxy-L-threonine | cytoplasm | 2.6.1.52 | AAX06_RS06415 | -
4HTHRS: 4-Hydroxy-L-threonine synthase | H2O + O-Phospho-4-hydroxy-L-threonine => 4-Hydroxy-L-threonine + phosphate | cytoplasm | 4.2.3.1 | AAX06_RS11350 | -
PHTHRDH: NAD-dependent threonine 4-phosphate dehydrogenase | NAD+ + O-Phospho-4-hydroxy-L-threonine <=> 2-Amino-3-oxo-4-phosphonooxybutyrate + H+ + NADH | cytoplasm | 1.1.1.262 | AAX06_RS05525 | -
PYAM5POr: Pyridoxamine 5-Phosphate Oxidase | H2O + O2 + Pyridoxamine 5-phosphate => Hydrogen peroxide + Ammonium + Pyridoxal 5-phosphate | cytoplasm | 1.4.3.5 | AAX06_RS10875 or AAX06_RS03360 | -